Fusarium_fujikuroi_gca_900096505.version_1-O--86.3471133838301 (zoey-rw/soil_microbe_GEMs): Galactose metabolism
Organism: Fusarium fujikuroi
5 reactions and 3 genes.
The model file names no subsystems; reactions are grouped by the subsystem or pathway that their identifiers have in BiGG, VMH, KEGG or MetaCyc, so a group may be only a fragment of its pathway.

1. UTP:D-galactose-1-phosphate uridylyltransferase (2.7.7.10)
   alpha-D-galactose 1-phosphate(2-) + H+ + UTP(4-) → diphosphate(3-) + UDP-alpha-D-galactose(2-)  (cytosol)

2. UDP-glucose:D-galactose-1-phosphate uridylyltransferase (2.7.7.12)
   alpha-D-galactose 1-phosphate(2-) + UDP-D-glucose(2-) ⇌ alpha-D-glucose 1-phosphate(2-) + UDP-alpha-D-galactose(2-)  (cytosol)
   Genes: SCV53568

3. Galactosylglycerol galactohydrolase (3.2.1.22)
   D-galactopyranose + glycerol ⇌ 3-beta-D-galactosyl-sn-glycerol + H2O  (cytosol)
   Genes: SCV33797 or SCV36787

4. 1-D-Galactosyl-myo-inositol galactohydrolase (3.2.1.22)
   myo-Inositol + D-galactopyranose ⇌ alpha-D-galactosyl-(1->3)-1D-myo-inositol + H2O  (cytosol)
   Genes: SCV33797 or SCV36787

5. Epimelibiose galactohydrolase (3.2.1.22)
   D-mannose + D-galactopyranose ⇌ epimelibiose + H2O  (cytosol)
   Genes: SCV33797 or SCV36787